Pathway: Lysine degradation - Ilumatobacter coccineus
KEGG pathway aym00310
Organism: Ilumatobacter coccineus (Prokaryotes > Bacteria > Actinomycetota > Ilumatobacter)
The steps and any description are KEGG's general ones. This genome's genes are matched to them by orthology.
Only part of this genome's gene assignments is listed here.
Class: Metabolism > Amino acid metabolism

[Reactions]
* 5-Oxopentanoate <=> Glutarate. 5-Oxopentanoate + NAD+ + H2O <=> Glutarate + NADH + H+ (R02401, EC 1.2.1.20). Catalysed by succinate-semialdehyde dehydrogenase / glutarate-semialdehyde dehydrogenase: gabD (YM304_25600), gabD (YM304_35970).
* Acetoacetyl-CoA => Acetyl-CoA. 2 Acetyl-CoA <=> CoA + Acetoacetyl-CoA (R00238, EC 2.3.1.9). Catalysed by acetyl-CoA C-acetyltransferase: YM304_01800, YM304_10530, YM304_12210, YM304_13480, YM304_15410, YM304_32270, YM304_37130.
* Enzyme N6-(dihydrolipoyl)lysine => Enzyme N6-(lipoyl)lysine. Enzyme N6-(dihydrolipoyl)lysine + NAD+ <=> Enzyme N6-(lipoyl)lysine + NADH + H+ (R07618, EC 1.8.1.4). Catalysed by dihydrolipoyl dehydrogenase: lpd (YM304_29660).
